Organism: Advenella incenata. Proteins placed by automatic annotation (unreviewed entries).

Member: enoyl-[acyl-carrier-protein] reductase (NADH) (EC 1.3.1.9). Genes: EV681_1299 (A0A4Q7VSH8)
  a 2,3-saturated acyl-[ACP] + NAD(+) = a (2E)-enoyl-[ACP] + NADH + H(+) [RHEA:10240]
Member: beta-ketoacyl-[acyl-carrier-protein] synthase III (EC 2.3.1.180). Genes: fabH (EV681_1790, A0A4Q7VU91)
  malonyl-[ACP] + acetyl-CoA + H(+) = 3-oxobutanoyl-[ACP] + CO2 + CoA [RHEA:12080]
Member: 3-oxoacyl-[acyl-carrier-protein] reductase (EC 1.1.1.100). Genes: EV681_1792 (A0A4Q7VTQ8)
  a (3R)-hydroxyacyl-[ACP] + NADP(+) = a 3-oxoacyl-[ACP] + NADPH + H(+) [RHEA:17397]
Member: beta-ketoacyl-[acyl-carrier-protein] synthase I (EC 2.3.1.41); beta-ketoacyl-[acyl-carrier-protein] synthase II (EC 2.3.1.179). Genes: EV681_1794 (A0A4Q7VUN2)
  a fatty acyl-[ACP] + malonyl-[ACP] + H(+) = a 3-oxoacyl-[ACP] + holo-[ACP] + CO2 [RHEA:22836]
  (9Z)-hexadecenoyl-[ACP] + malonyl-[ACP] + H(+) = 3-oxo-(11Z)-octadecenoyl-[ACP] + holo-[ACP] + CO2 [RHEA:55040]
Other members. Genes: EV681_1205 (A0A4Q7VSH0), acpP (EV681_1793, A0A4Q7VUG3)

Pathway: fatty acid biosynthesis (lipid metabolism) in Advenella incenata.
